UDP-alpha-D-xylose biosynthesis in Trichomonas vaginalis G3

Class: Nucleotide-sugar biosynthesis. Proteins placed by automatic annotation (unreviewed entries).

Sub-pathway: UDP-alpha-D-xylose from UDP-alpha-D-glucuronate
Step 1 of 1: UDP-glucuronate decarboxylase (EC 4.1.1.35). Genes: TVAG_178290 (A2DII1)
  UDP-alpha-D-glucuronate + H(+) = UDP-alpha-D-xylose + CO2 [RHEA:23916]
